# Cyanoamino acid metabolism - Streptomyces microflavus
KEGG pathway sfi00460
Organism: Streptomyces microflavus (Prokaryotes > Bacteria > Actinomycetota > Streptomyces)
Derived from the reference map by orthology, which does not show that the pathway is active here.
Class: Metabolism > Metabolism of other amino acids

## Reactions
  3-Cyano-L-alanine => gamma-Glutamyl-beta-cyanoalanine. 3-Cyano-L-alanine + L-Glutamate <=> gamma-Glutamyl-beta-cyanoalanine + H2O (R03970, EC 2.3.2.2). Catalysed by gamma-glutamyltranspeptidase / glutathione hydrolase: SFUL_6238.
  3-Aminopropiononitrile => gamma-Glutamyl-beta-aminopropiononitrile. 3-Aminopropiononitrile + L-Glutamate <=> gamma-Glutamyl-beta-aminopropiononitrile + H2O (R03971, EC 2.3.2.2). Catalysed by gamma-glutamyltranspeptidase / glutathione hydrolase: SFUL_6238.
  Dhurrin => (S)-4-Hydroxymandelonitrile. Dhurrin + H2O <=> (S)-4-Hydroxymandelonitrile + beta-D-Glucose (R10035, EC 3.2.1.21). Catalysed by beta-glucosidase: SFUL_102, SFUL_5395, SFUL_4202, SFUL_1977; beta-glucosidase: SFUL_5394, SFUL_2392, SFUL_4903, SFUL_4112, SFUL_6685, SFUL_6040.
  Glycine <=> L-Serine. 5,10-Methylenetetrahydrofolate + Glycine + H2O <=> Tetrahydrofolate + L-Serine (R00945, EC 2.1.2.1). Catalysed by glycine hydroxymethyltransferase: SFUL_6151, SFUL_5163, SFUL_5326.
  Prunasin => Mandelonitrile. Prunasin + H2O <=> Mandelonitrile + D-Glucose (R02558, EC 3.2.1.21). Catalysed by beta-glucosidase: SFUL_102, SFUL_5395, SFUL_4202, SFUL_1977; beta-glucosidase: SFUL_5394, SFUL_2392, SFUL_4903, SFUL_4112, SFUL_6685, SFUL_6040.
  Amygdalin => Prunasin. Prunasin + D-Glucose <=> Amygdalin + H2O (R02985, EC 3.2.1.21). Catalysed by beta-glucosidase: SFUL_102, SFUL_5395, SFUL_4202, SFUL_1977; beta-glucosidase: SFUL_5394, SFUL_2392, SFUL_4903, SFUL_4112, SFUL_6685, SFUL_6040.
  Lotaustralin => (2R)-2-Hydroxy-2-methylbutanenitrile. Lotaustralin + H2O <=> (2R)-2-Hydroxy-2-methylbutanenitrile + beta-D-Glucose (R10039, EC 3.2.1.21). Catalysed by beta-glucosidase: SFUL_102, SFUL_5395, SFUL_4202, SFUL_1977; beta-glucosidase: SFUL_5394, SFUL_2392, SFUL_4903, SFUL_4112, SFUL_6685, SFUL_6040.
  Linamarin => Acetone cyanohydrin. Linamarin + H2O <=> Acetone cyanohydrin + beta-D-Glucose (R10040, EC 3.2.1.21). Catalysed by beta-glucosidase: SFUL_102, SFUL_5395, SFUL_4202, SFUL_1977; beta-glucosidase: SFUL_5394, SFUL_2392, SFUL_4903, SFUL_4112, SFUL_6685, SFUL_6040.
